D-myo-inositol (1,4,5)-trisphosphate biosynthesis

Organism: Cucumis melo
Source: MuskmelonCyc enzyme list, placed on PMN pathways by enzyme name (computationally predicted pathway/genome database)

Steps:
1. a CDP-diacylglycerol + myo-inositol => a 1-phosphatidyl-1D-myo-inositol + CMP + H+ (EC 2.7.8.11; 2.7.8.11-RXN)
   enzyme: phosphatidylinositol synthase, encoded by MELO3C020821.2
2. a 1-phosphatidyl-1D-myo-inositol + ATP => a 1-phosphatidyl-1D-myo-inositol 4-phosphate + ADP + H+ (EC 2.7.1.67; 1-PHOSPHATIDYLINOSITOL-KINASE-RXN)
   enzyme: phosphatidylinositol 4-kinase, encoded by MELO3C008054.2, MELO3C019132.2, MELO3C012171.2, MELO3C012545.2, MELO3C020989.2, MELO3C011397.2, MELO3C022406.2
3. a 1-phosphatidyl-1D-myo-inositol 4-phosphate + ATP => a 1-phosphatidyl-1D-myo-inositol 4,5-bisphosphate + ADP + H+ (EC 2.7.1.68; 2.7.1.68-RXN)
   enzyme: phosphatidylinositol 4 phosphate 5 kinase, encoded by MELO3C013890.2, MELO3C010456.2, MELO3C010462.2, MELO3C019075.2, MELO3C003057.2, MELO3C005148.2, MELO3C005216.2, MELO3C012475.2, MELO3C027971.2, MELO3C000333.2, MELO3C035143.2, MELO3C011588.2, MELO3C009382.2, MELO3C014374.2, MELO3C020368.2, MELO3C006050.2
4. a 1-phosphatidyl-1D-myo-inositol 5-phosphate + ATP => a 1-phosphatidyl-1D-myo-inositol 4,5-bisphosphate + ADP + H+ (EC 2.7.1.149; 2.7.1.149-RXN)
   no enzyme is linked to this step in the database
5. a 1-phosphatidyl-1D-myo-inositol 4,5-bisphosphate + H2O => a 1,2-diacyl-sn-glycerol + D-myo-inositol (1,4,5)-trisphosphate + H+ (EC 3.1.4.11; 3.1.4.11-RXN)
   enzyme: 1-phosphatidylinositol-4,5-bisphosphate phosphodiesterase, encoded by MELO3C016747.2, MELO3C025194.2, MELO3C008296.2, MELO3C020545.2, MELO3C020546.2
   follows step 3

Genes (29): MELO3C020821.2, MELO3C008054.2, MELO3C019132.2, MELO3C012171.2, MELO3C012545.2, MELO3C020989.2, MELO3C011397.2, MELO3C022406.2, MELO3C013890.2, MELO3C010456.2, MELO3C010462.2, MELO3C019075.2, MELO3C003057.2, MELO3C005148.2, MELO3C005216.2, MELO3C012475.2, MELO3C027971.2, MELO3C000333.2, MELO3C035143.2, MELO3C011588.2, MELO3C009382.2, MELO3C014374.2, MELO3C020368.2, MELO3C006050.2, MELO3C016747.2, MELO3C025194.2, MELO3C008296.2, MELO3C020545.2, MELO3C020546.2

Identifier: PWY-6351
Synonyms: IP3 biosynthesis
Pathway class: Cyclitol Biosynthesis
Linked pathways: D-myo-inositol (1,4,5)-trisphosphate -> D-myo-inositol (1,3,4)-trisphosphate biosynthesis; myo-inositol -> myo-inositol biosynthesis
Evidence in the reference record: computational

Summary (from the reference record of this pathway):
General Background myo-Inositol-containing phospholipids play an important role in the control of cellular functions within eukaryotic cells, being part of the intracellular signal transductions pathways from various regulators, including hormones, neurotransmitters, growth factors, and serum [PMID 164246]. When these regulators interact with their receptors in cell membranes, they induce the hydrolysis of certain phosphoinositides to produce second messenger molecules. A particularly important reaction is the cleavage of 1-phosphatidyl-1D-myo-inositol 4,5-bisphosphate, which produces two important secondary messaengers. One of the cleavage products, D-myo-inositol (1,4,5)-trisphosphate, mobilizes Ca2+ ions from intracellular vesicular stores [PMID 6605482, 6146314] while the other product, 1,2-diacyl-sn-glycerol, activates protein kinase C [PMID 438153, 6232463], resulting in a variety of biochemical and pharmacological responses. The second messengers derived from inositol phospholipids are crucial for initiation of cellular activation, proliferation, differentiation and apoptosis. Variability in the sensitivity of individual receptors to D-myo-inositol (1,4,5)-trisphosphate is a key factor that determines whether transient fluxes of Ca2+ release are destined to remain a localized phenomenon, or instead are recruited to produce calcium waves that sweep across the cell. About This Pathway Phosphatidylinositol is synthesized from CDP-diacylglycerol and myo-inositol by phosphatidylinositol synthase. This compound can be phosphorylated by several kinases. In this pathway, it is converted by phosphatidylinositol 4-kinase enzymes to phosphatidylinositol 4-phosphate, which is phosphorylated again by phosphatidylinositol-4-phosphate 5-kinases to form phosphatidylinositol 4,5-bisphosphate. Even though it has been shown that phosphatidylinositol 4,5-bisphosphate is also synthesized from phosphatidylinositol 5-phosphate [PMID 9367159], it is generally accepted that the majority of the phosphatidylinositol 4,5-bisphosphate in mammalian cells comes from phosphatidylinositol 4-phosphate phosphorylation [PMID 12897244]. The last step in this pathway, which is the most important, is catalyzed by phospholipase C enzymes. These enzymes, acting in response to receptor activation, cleave phosphatidylinositol-4,5-bisphosphate to 1,2-diacylglycerol (DAG) and D-myo-inositol (1,4,5)-trisphosphate (IP3). This signal transduction pathway is common to all eukaryotes, and these enzymes are found from yeast to mammals [PMID 4301226]. However, while yeast only have one or two isoform for each enzyme, mammals have very many isoforms (not all of which are presented here) that are expressed in different tissues and under different circumstances. The presence of so many isoforms enables the transducton of multiple signals without interference in complex networks of signaling cascades that are not yet well understood [PMID 18341203]. For example, humans have at least four isoforms of phosphatidylinositol 4-kinase, four isoforms of phosphatidylinositol-4-phosphate 5-kinase, and eleven isoforms of phospholipase C enzymes that belong to at least six distinct classes [PMID 11395409, 12117804, 17895620].
